EMBL GEMs Virgibacillus soli PL205: Pentose phosphate pathway
Organism: Virgibacillus soli PL205
9 reactions and 12 genes.
The model file names no subsystems; reactions are grouped by the subsystem or pathway that their identifiers have in BiGG, VMH, KEGG or MetaCyc, so a group may be only a fragment of its pathway.

- 2-Dehydro-3-deoxy-D-gluconate 6-phosphate -> Glyceraldehyde 3-phosphate + Pyruvate in the cytosol. 2-dehydro-3-deoxy-phosphogluconate aldolase (EC 4.1.2.55), encoded by WP_057983518.1 or WP_057984817.1.
- Alpha-D-Ribose 5-phosphate + D-Xylulose 5-phosphate <-> Glyceraldehyde 3-phosphate + Sedoheptulose 7-phosphate in the cytosol. Transketolase (EC 2.2.1.1), encoded by WP_057988926.1.
- D-Erythrose 4-phosphate + D-Xylulose 5-phosphate <-> D-Fructose 6-phosphate + Glyceraldehyde 3-phosphate in the cytosol. Transketolase (EC 2.2.1.1), encoded by WP_057988926.1.
- D-Glucose 6-phosphate + Nicotinamide adenine dinucleotide phosphate <-> 6-phospho-D-glucono-1,5-lactone + H+ + Nicotinamide adenine dinucleotide phosphate - reduced in the cytosol. Glucose 6-phosphate dehydrogenase (EC 1.1.1.49), encoded by WP_057989566.1.
- 6-phospho-D-glucono-1,5-lactone + H2O -> 6-Phospho-D-gluconate + H+ in the cytosol. 6-phosphogluconolactonase (EC 3.1.1.31), encoded by WP_083492386.1.
- 6-Phospho-D-gluconate + Nicotinamide adenine dinucleotide phosphate -> CO2 + Nicotinamide adenine dinucleotide phosphate - reduced + D-Ribulose 5-phosphate in the cytosol. Phosphogluconate dehydrogenase (EC 1.1.1.44), encoded by WP_057986253.1 or WP_057987016.1.
- D-Ribulose 5-phosphate <-> D-Xylulose 5-phosphate in the cytosol. Ribulose 5-phosphate 3-epimerase (EC 5.1.3.1), encoded by WP_057983636.1 or WP_057986728.1.
- Alpha-D-Ribose 5-phosphate <-> D-Ribulose 5-phosphate in the cytosol. Ribose-5-phosphate isomerase (EC 5.3.1.6), encoded by WP_057981784.1 or WP_057982648.1.
- D-Glucose 6-phosphate <-> Beta D glucose 6 phosphate in the cytosol. Glucose 6 phosphate isomerase (EC 5.3.1.9), encoded by WP_057984282.1.